Aminoacyl-tRNA biosynthesis - Streptococcus equi subsp. zooepidemicus H70
KEGG pathway seq00970
Organism: Streptococcus equi subsp. zooepidemicus H70 (Prokaryotes > Bacteria > Bacilli > Streptococcus)
The steps and any description are KEGG's general ones. This genome's genes are matched to them by orthology.
Class: Genetic Information Processing > Translation

## Reactions
* L-Tyrosine => L-Tyrosyl-tRNA(Tyr). ATP + L-Tyrosine + tRNA(Tyr) <=> AMP + Diphosphate + L-Tyrosyl-tRNA(Tyr) (R02918, EC 6.1.1.1). Catalysed by tyrosyl-tRNA synthetase: SZO_00900.
* L-Alanine => L-Alanyl-tRNA. ATP + L-Alanine + tRNA(Ala) <=> AMP + Diphosphate + L-Alanyl-tRNA (R03038, EC 6.1.1.7). Catalysed by alanyl-tRNA synthetase: SZO_13300.
* L-Arginine => L-Arginyl-tRNA(Arg). ATP + L-Arginine + tRNA(Arg) <=> AMP + Diphosphate + L-Arginyl-tRNA(Arg) (R03646, EC 6.1.1.19). Catalysed by arginyl-tRNA synthetase: SZO_18760.
* L-Asparagine => L-Asparaginyl-tRNA(Asn). ATP + L-Asparagine + tRNA(Asn) <=> AMP + Diphosphate + L-Asparaginyl-tRNA(Asn) (R03648, EC 6.1.1.22). Catalysed by asparaginyl-tRNA synthetase: SZO_12240.
* L-Asparaginyl-tRNA(Asn) => L-Aspartyl-tRNA(Asn). L-Asparaginyl-tRNA(Asn) + L-Glutamate + Orthophosphate + ADP <=> L-Aspartyl-tRNA(Asn) + L-Glutamine + ATP + H2O (R04212, EC 6.3.5.6). Catalysed by aspartyl-tRNA(Asn)/glutamyl-tRNA(Gln) amidotransferase subunit A: SZO_15890; aspartyl-tRNA(Asn)/glutamyl-tRNA(Gln) amidotransferase subunit B: SZO_15880; aspartyl-tRNA(Asn)/glutamyl-tRNA(Gln) amidotransferase subunit C: SZO_15900.
* L-Cysteine => L-Cysteinyl-tRNA(Cys). ATP + L-Cysteine + tRNA(Cys) <=> AMP + Diphosphate + L-Cysteinyl-tRNA(Cys) (R03650, EC 6.1.1.16). Catalysed by cysteinyl-tRNA synthetase: SZO_02150.
* L-Glutamate => L-Glutamyl-tRNA(Gln). ATP + L-Glutamate + tRNA(Gln) <=> AMP + Diphosphate + L-Glutamyl-tRNA(Gln) (R03651, EC 6.1.1.24). Catalysed by nondiscriminating glutamyl-tRNA synthetase: SZO_17400.
* Glutaminyl-tRNA => L-Glutamyl-tRNA(Gln). Glutaminyl-tRNA + L-Glutamate + Orthophosphate + ADP <=> L-Glutamyl-tRNA(Gln) + L-Glutamine + ATP + H2O (R03905, EC 6.3.5.7). Catalysed by aspartyl-tRNA(Asn)/glutamyl-tRNA(Gln) amidotransferase subunit A: SZO_15890; aspartyl-tRNA(Asn)/glutamyl-tRNA(Gln) amidotransferase subunit B: SZO_15880; aspartyl-tRNA(Asn)/glutamyl-tRNA(Gln) amidotransferase subunit C: SZO_15900.
* Glycine => Glycyl-tRNA(Gly). ATP + Glycine + tRNA(Gly) <=> AMP + Diphosphate + Glycyl-tRNA(Gly) (R03654, EC 6.1.1.14). Catalysed by glycyl-tRNA synthetase alpha chain: SZO_15010; glycyl-tRNA synthetase beta chain: SZO_15000.
* L-Histidine => L-Histidyl-tRNA(His). ATP + L-Histidine + tRNA(His) <=> AMP + Diphosphate + L-Histidyl-tRNA(His) (R03655, EC 6.1.1.21). Catalysed by histidyl-tRNA synthetase: SZO_18830.
* L-Isoleucine => L-Isoleucyl-tRNA(Ile). ATP + L-Isoleucine + tRNA(Ile) <=> AMP + Diphosphate + L-Isoleucyl-tRNA(Ile) (R03656, EC 6.1.1.5). Catalysed by isoleucyl-tRNA synthetase: SZO_13900.
* L-Leucine => L-Leucyl-tRNA. ATP + L-Leucine + tRNA(Leu) <=> AMP + Diphosphate + L-Leucyl-tRNA (R03657, EC 6.1.1.4). Catalysed by leucyl-tRNA synthetase: SZO_01440.
* L-Lysine => L-Lysyl-tRNA. ATP + L-Lysine + tRNA(Lys) <=> AMP + Diphosphate + L-Lysyl-tRNA (R03658, EC 6.1.1.6). Catalysed by lysyl-tRNA synthetase, class II: SZO_06250.
* L-Methionine => L-Methionyl-tRNA. ATP + L-Methionine + tRNA(Met) <=> AMP + Diphosphate + L-Methionyl-tRNA (R03659, EC 6.1.1.10). Catalysed by methionyl-tRNA synthetase: SZO_14760.
* L-Methionyl-tRNA + 10-Formyltetrahydrofolate <=> Tetrahydrofolate + N-Formylmethionyl-tRNA (R03940, EC 2.1.2.9). Catalysed by methionyl-tRNA formyltransferase: SZO_04060.
* L-Phenylalanine => L-Phenylalanyl-tRNA(Phe). ATP + L-Phenylalanine + tRNA(Phe) <=> AMP + Diphosphate + L-Phenylalanyl-tRNA(Phe) (R03660, EC 6.1.1.20). Catalysed by phenylalanyl-tRNA synthetase alpha chain: SZO_11570; phenylalanyl-tRNA synthetase beta chain: SZO_11560.
* L-Proline => L-Prolyl-tRNA(Pro). ATP + L-Proline + tRNA(Pro) <=> AMP + Diphosphate + L-Prolyl-tRNA(Pro) (R03661, EC 6.1.1.15). Catalysed by prolyl-tRNA synthetase: SZO_02020.
* L-Serine => L-Seryl-tRNA(Ser). ATP + L-Serine + tRNA(Ser) <=> AMP + Diphosphate + L-Seryl-tRNA(Ser) (R03662, EC 6.1.1.11). Catalysed by seryl-tRNA synthetase: SZO_15630.
* L-Threonine => L-Threonyl-tRNA(Thr). ATP + L-Threonine + tRNA(Thr) <=> AMP + Diphosphate + L-Threonyl-tRNA(Thr) (R03663, EC 6.1.1.3). Catalysed by threonyl-tRNA synthetase: SZO_05520.
* L-Tryptophan => L-Tryptophanyl-tRNA(Trp). ATP + L-Tryptophan + tRNA(Trp) <=> AMP + Diphosphate + L-Tryptophanyl-tRNA(Trp) (R03664, EC 6.1.1.2). Catalysed by tryptophanyl-tRNA synthetase: SZO_19350.
* L-Valine => L-Valyl-tRNA(Val). ATP + L-Valine + tRNA(Val) <=> AMP + Diphosphate + L-Valyl-tRNA(Val) (R03665, EC 6.1.1.9). Catalysed by valyl-tRNA synthetase: SZO_04700.
* L-Aspartate => L-Aspartyl-tRNA(Asp). tRNA(Asp) + L-Aspartate + ATP <=> L-Aspartyl-tRNA(Asp) + Diphosphate + AMP (R05577, EC 6.1.1.12). Catalysed by aspartyl-tRNA synthetase: SZO_18810.
* L-Glutamate => L-Glutamyl-tRNA(Glu). tRNA(Glu) + L-Glutamate + ATP <=> L-Glutamyl-tRNA(Glu) + Diphosphate + AMP (R05578, EC 6.1.1.24). Catalysed by nondiscriminating glutamyl-tRNA synthetase: SZO_17400.
* L-Serine => L-Seryl-tRNA(Sec). ATP + L-Serine + tRNA(Sec) <=> AMP + Diphosphate + L-Seryl-tRNA(Sec) (R08218, EC 6.1.1.11). Catalysed by seryl-tRNA synthetase: SZO_15630.

## Other genes on the map
* SZO__t01: tRNA-Ala [K14218]
* SZO__t19: tRNA-Ala [K14218]
* SZO__t37: tRNA-Ala [K14218]
* SZO__t33: tRNA-Ala [K14218]
* SZO__t40: tRNA-Ala [K14218]
* SZO__t51: tRNA-Arg [K14219]
* SZO__t57: tRNA-Arg [K14219]
* SZO__t09: tRNA-Arg [K14219]
* SZO__t35: tRNA-Arg [K14219]
* SZO__t39: tRNA-Arg [K14219]
* SZO__t52: tRNA-Arg [K14219]
* SZO__t55: tRNA-Asn [K14220]
* SZO__t34: tRNA-Asn [K14220]
* SZO__t38: tRNA-Asn [K14220]
* SZO__t03: tRNA-Asp [K14221]
* SZO__t42: tRNA-Asp [K14221]
* SZO__t32: tRNA-Cys [K14222]
* SZO__t30: tRNA-Gln [K14223]
* SZO__t50: tRNA-Gln [K14223]
* SZO__t56: tRNA-Glu [K14224]
* SZO__t23: tRNA-Glu [K14224]
* SZO__t47: tRNA-Glu [K14224]
* SZO__t16: tRNA-Gly [K14225]
* SZO__t21: tRNA-Gly [K14225]
* SZO__t07: tRNA-Gly [K14225]
* SZO__t29: tRNA-His [K14226]
* SZO__t17: tRNA-Ile [K14227]
* SZO__t46: tRNA-Ile [K14227]
* SZO__t22: tRNA-Ile [K14227]
* SZO__t08: tRNA-Leu [K14228]
* SZO__t31: tRNA-Leu [K14228]
* SZO__t05: tRNA-Leu [K14228]
* SZO__t44: tRNA-Leu [K14228]
* SZO__t36: tRNA-Leu [K14228]
* SZO__t04: tRNA-Lys [K14229]
* SZO__t43: tRNA-Lys [K14229]
* SZO__t54: tRNA-Lys [K14229]
* SZO__t11: tRNA-Met [K14230]
* SZO__t14: tRNA-Met [K14230]
* SZO__t25: tRNA-Met [K14230]
* SZO__t12: tRNA-Met [K14230]
* SZO__t15: tRNA-Phe [K14231]
* SZO__t26: tRNA-Phe [K14231]
* SZO__t10: tRNA-Pro [K14232]
* SZO__t13: tRNA-Ser [K14233]
* SZO__t24: tRNA-Ser [K14233]
* SZO__t53: tRNA-Ser [K14233]
* SZO__t18: tRNA-Ser [K14233]
* SZO__t06: tRNA-Thr [K14234]
* SZO__t45: tRNA-Thr [K14234]
* SZO__t48: tRNA-Thr [K14234]
* SZO__t28: tRNA-Trp [K14235]
* SZO__t27: tRNA-Tyr [K14236]
* SZO__t49: tRNA-Tyr [K14236]
* SZO__t02: tRNA-Val [K14237]
* SZO__t41: tRNA-Val [K14237]
* SZO__t20: tRNA-Val [K14237]
